Organism: Yersinia enterocolitica subsp. palearctica Y11. Proteins placed by automatic annotation (unreviewed entries).

Sub-pathway: D-glyceraldehyde 3-phosphate and acetaldehyde from 2-deoxy-alpha-D-ribose 1-phosphate
Step 2 of 2: deoxyribose-phosphate aldolase (EC 4.1.2.4). Genes: deoC (Y11_03571, A0A0H3NTB5), deoC (Y11_38051, A0A0H3NYJ0)
  2-deoxy-D-ribose 5-phosphate = D-glyceraldehyde 3-phosphate + acetaldehyde [RHEA:12821]

Pathway: 2-deoxy-D-ribose 1-phosphate degradation (carbohydrate degradation) in Yersinia enterocolitica subsp. palearctica Y11.
